Organism: Aspergillus sydowii CBS 593.65. Proteins placed by automatic annotation (unreviewed entries).

Member: UDP-N-acetylglucosamine--dolichyl-phosphate N-acetylglucosaminephosphotransferase (EC 2.7.8.15). Genes: ASPSYDRAFT_152257 (A0A1L9TGD7)
  a di-trans,poly-cis-dolichyl phosphate + UDP-N-acetyl-alpha-D-glucosamine = an N-acetyl-alpha-D-glucosaminyl-diphospho-di-trans,poly-cis-dolichol + UMP [RHEA:13289]
Member: dolichyldiphosphatase (EC 3.6.1.43). Genes: ASPSYDRAFT_164174 (A0A1L9SZQ4)
  a di-trans,poly-cis-dolichyl diphosphate + H2O = a di-trans,poly-cis-dolichyl phosphate + phosphate + H(+) [RHEA:14385]
Member: dolichyl-phosphate-mannose--protein mannosyltransferase (EC 2.4.1.109). Genes: ASPSYDRAFT_156776 (A0A1L9TA28), ASPSYDRAFT_143837 (A0A1L9TUT5)
  a di-trans,poly-cis-dolichyl beta-D-mannosyl phosphate + L-seryl-[protein] = 3-O-(alpha-D-mannosyl)-L-seryl-[protein] + a di-trans,poly-cis-dolichyl phosphate + H(+) [RHEA:17377]
  a di-trans,poly-cis-dolichyl beta-D-mannosyl phosphate + L-threonyl-[protein] = 3-O-(alpha-D-mannosyl)-L-threonyl-[protein] + a di-trans,poly-cis-dolichyl phosphate + H(+) [RHEA:53396]
Member: dolichyl-phosphate beta-D-mannosyltransferase (EC 2.4.1.83). Genes: ASPSYDRAFT_789323 (A0A1L9TNR1)
  a di-trans,poly-cis-dolichyl phosphate + GDP-alpha-D-mannose = a di-trans,poly-cis-dolichyl beta-D-mannosyl phosphate + GDP [RHEA:21184]
Member: dolichyl-diphosphooligosaccharide--protein glycotransferase (EC 2.4.99.18). Genes: ASPSYDRAFT_145590 (A0A1L9TUQ3)
  a di-trans,poly-cis-dolichyl diphosphooligosaccharide + L-asparaginyl-[protein] = N(4)-(oligosaccharide-(1->4)-N-acetyl-beta-D-glucosaminyl-(1->4)-N-acetyl-beta-D-glucosaminyl)-L-asparaginyl-[protein] + a di-trans,poly-cis-dolichyl diphosphate + H(+) [RHEA:22980]
Member: GDP-Man:Man1GlcNAc2-PP-dolichol alpha-1,3-mannosyltransferase (EC 2.4.1.132); GDP-Man:Man2GlcNAc2-PP-dolichol alpha-1,6-mannosyltransferase (EC 2.4.1.257). Genes: ASPSYDRAFT_85543 (A0A1L9TQX9)
  a beta-D-Man-(1->4)-beta-D-GlcNAc-(1->4)-alpha-D-GlcNAc-diphospho-di-trans,poly-cis-dolichol + GDP-alpha-D-mannose = an alpha-D-Man-(1->3)-beta-D-Man-(1->4)-beta-D-GlcNAc-(1->4)-alpha-D-GlcNAc-diphospho-di-trans,poly-cis-dolichol + GDP + H(+) [RHEA:29515]
  an alpha-D-Man-(1->3)-beta-D-Man-(1->4)-beta-D-GlcNAc-(1->4)-alpha-D-GlcNAc-diphospho-di-trans,poly-cis-dolichol + GDP-alpha-D-mannose = an alpha-D-Man-(1->3)-[alpha-D-Man-(1->6)]-beta-D-Man-(1->4)-beta-D-GlcNAc-(1->4)-alpha-D-GlcNAc-diphospho-di-trans,poly-cis-dolichol + GDP + H(+) [RHEA:29519]
Member: GDP-Man:Man3GlcNAc2-PP-dolichol alpha-1,2-mannosyltransferase (EC 2.4.1.131). Genes: ASPSYDRAFT_149659 (A0A1L9TJ84)
  an alpha-D-Man-(1->3)-[alpha-D-Man-(1->6)]-beta-D-Man-(1->4)-beta-D-GlcNAc-(1->4)-alpha-D-GlcNAc-diphospho-di-trans,poly-cis-dolichol + 2 GDP-alpha-D-mannose = an alpha-D-Man-(1->2)-alpha-D-Man-(1->2)-alpha-D-Man-(1->3)-[alpha-D-Man-(1->6)]-beta-D-Man-(1->4)-beta-D-GlcNAc-(1->4)-alpha-D-GlcNAc-diphospho-di-trans,poly-cis-dolichol + 2 GDP + 2 H(+) [RHEA:29523]
Member: dolichyl-P-Man:Man5GlcNAc2-PP-dolichol alpha-1,3-mannosyltransferase (EC 2.4.1.258). Genes: ASPSYDRAFT_54926 (A0A1L9TRB2)
  an alpha-D-Man-(1->2)-alpha-D-Man-(1->2)-alpha-D-Man-(1->3)-[alpha-D-Man-(1->6)]-beta-D-Man-(1->4)-beta-D-GlcNAc-(1->4)-alpha-D-GlcNAc-diphospho-di-trans,poly-cis-dolichol + a di-trans,poly-cis-dolichyl beta-D-mannosyl phosphate = an alpha-D-Man-(1->2)-alpha-D-Man-(1->2)-alpha-D-Man-(1->3)-[alpha-D-Man-(1->3)-alpha-D-Man-(1->6)]-beta-D-Man-(1->4)-beta-D-GlcNAc-(1->4)-alpha-D-GlcNAc-diphospho-di-trans,poly-cis-dolichol + a di-trans,poly-cis-dolichyl phosphate + H(+) [RHEA:29527]
Member: dolichyl-P-Man:Man7GlcNAc2-PP-dolichol alpha-1,6-mannosyltransferase (EC 2.4.1.260). Genes: ASPSYDRAFT_59062 (A0A1L9TDN9)
  an alpha-D-Man-(1->2)-alpha-D-Man-(1->2)-alpha-D-Man-(1->3)-[alpha-D-Man-(1->2)-alpha-D-Man-(1->3)-alpha-D-Man-(1->6)]-beta-D-Man-(1->4)-beta-D-GlcNAc-(1->4)-alpha-D-GlcNAc-diphospho-di-trans,poly-cis-dolichol + a di-trans,poly-cis-dolichyl beta-D-mannosyl phosphate = an alpha-D-Man-(1->2)-alpha-D-Man-(1->2)-alpha-D-Man-(1->3)-[alpha-D-Man-(1->2)-alpha-D-Man-(1->3)-[alpha-D-Man-(1->6)]-alpha-D-Man-(1->6)]-beta-D-Man-(1->4)-beta-D-GlcNAc-(1->4)-alpha-D-GlcNAc-diphospho-di-trans,poly-cis-dolichol + a di-trans,poly-cis-dolichyl phosphate + H(+) [RHEA:29535]
Member: dolichyl-P-Glc:Glc2Man9GlcNAc2-PP-dolichol alpha-1,2-glucosyltransferase (EC 2.4.1.256). Genes: ASPSYDRAFT_89258 (A0A1L9TGF2)
  an alpha-D-Glc-(1->3)-alpha-D-Glc-(1->3)-alpha-D-Man-(1->2)-alpha-D-Man-(1->2)-alpha-D-Man-(1->3)-[alpha-D-Man-(1->2)-alpha-D-Man-(1->3)-[alpha-D-Man-(1->2)-alpha-D-Man-(1->6)]-alpha-D-Man-(1->6)]-beta-D-Man-(1->4)-beta-D-GlcNAc-(1->4)-alpha-D-GlcNAc-diphospho-di-trans,poly-cis-dolichol + a di-trans,poly-cis-dolichyl beta-D-glucosyl phosphate = a alpha-D-Glc-(1->2)-alpha-D-Glc-(1->3)-alpha-D-Glc-(1->3)-alpha-D-Man-(1->2)-alpha-D-Man-(1->2)-alpha-D-Man-(1->3)-[alpha-D-Man-(1->2)-alpha-D-Man-(1->3)-[alpha-D-Man-(1->2)-alpha-D-Man-(1->6)]-alpha-D-Man-(1->6)]-beta-D-Man-(1->4)-beta-D-GlcNAc-(1->4)-alpha-D-GlcNAc-diphospho-di-trans,poly-cis-dolichol + a di-trans,poly-cis-dolichyl phosphate + H(+) [RHEA:29543]
Member: dolichyl-P-Glc:Glc1Man9GlcNAc2-PP-dolichol alpha-1,3-glucosyltransferase (EC 2.4.1.265). Genes: ASPSYDRAFT_194205 (A0A1L9U0H9)
  an alpha-D-Glc-(1->3)-alpha-D-Man-(1->2)-alpha-D-Man-(1->2)-alpha-D-Man-(1->3)-[alpha-D-Man-(1->2)-alpha-D-Man-(1->3)-[alpha-D-Man-(1->2)-alpha-D-Man-(1->6)]-alpha-D-Man-(1->6)]-beta-D-Man-(1->4)-beta-D-GlcNAc-(1->4)-alpha-D-GlcNAc-diphospho-di-trans,poly-cis-dolichol + a di-trans,poly-cis-dolichyl beta-D-glucosyl phosphate = an alpha-D-Glc-(1->3)-alpha-D-Glc-(1->3)-alpha-D-Man-(1->2)-alpha-D-Man-(1->2)-alpha-D-Man-(1->3)-[alpha-D-Man-(1->2)-alpha-D-Man-(1->3)-[alpha-D-Man-(1->2)-alpha-D-Man-(1->6)]-alpha-D-Man-(1->6)]-beta-D-Man-(1->4)-beta-D-GlcNAc-(1->4)-alpha-D-GlcNAc-diphospho-di-trans,poly-cis-dolichol + a di-trans,poly-cis-dolichyl phosphate + H(+) [RHEA:31307]
Member: ditrans,polycis-polyprenyl diphosphate synthase [(2E,6E)-farnesyl diphosphate specific] (EC 2.5.1.87). Genes: ASPSYDRAFT_61953 (A0A1L9T1F9)
  n isopentenyl diphosphate + (2E,6E)-farnesyl diphosphate = a di-trans,poly-cis-polyprenyl diphosphate + n diphosphate [RHEA:53008]
Member: dolichyl-phosphate-mannose--protein mannosyltransferase (EC 2.4.1.109). Genes: ASPSYDRAFT_821357 (A0A1L9TPF4)
  a di-trans,poly-cis-dolichyl beta-D-mannosyl phosphate + L-threonyl-[protein] = 3-O-(alpha-D-mannosyl)-L-threonyl-[protein] + a di-trans,poly-cis-dolichyl phosphate + H(+) [RHEA:53396]
  a di-trans,poly-cis-dolichyl beta-D-mannosyl phosphate + L-seryl-[protein] = 3-O-(alpha-D-mannosyl)-L-seryl-[protein] + a di-trans,poly-cis-dolichyl phosphate + H(+) [RHEA:17377]
Member: mannosyl-oligosaccharide 1,2-alpha-mannosidase (EC 3.2.1.113). Genes: ASPSYDRAFT_674804 (A0A1L9TUE7), ASPSYDRAFT_54500 (A0A1L9U0K1)
  N(4)-(alpha-D-Man-(1->2)-alpha-D-Man-(1->2)-alpha-D-Man-(1->3)-[alpha-D-Man-(1->2)-alpha-D-Man-(1->3)-[alpha-D-Man-(1->2)-alpha-D-Man-(1->6)]-alpha-D-Man-(1->6)]-beta-D-Man-(1->4)-beta-D-GlcNAc-(1->4)-beta-D-GlcNAc)-L-asparaginyl-[protein] (N-glucan mannose isomer 9A1,2,3B1,2,3) + 4 H2O = N(4)-(alpha-D-Man-(1->3)-[alpha-D-Man-(1->3)-[alpha-D-Man-(1->6)]-alpha-D-Man-(1->6)]-beta-D-Man-(1->4)-beta-D-GlcNAc-(1->4)-beta-D-GlcNAc)-L-asparaginyl-[protein] (N-glucan mannose isomer 5A1,2) + 4 beta-D-mannose [RHEA:56008]
  N(4)-(alpha-D-Man-(1->2)-alpha-D-Man-(1->2)-alpha-D-Man-(1->3)-[alpha-D-Man-(1->3)-[alpha-D-Man-(1->2)-alpha-D-Man-(1->6)]-alpha-D-Man-(1->6)]-beta-D-Man-(1->4)-beta-D-GlcNAc-(1->4)-beta-D-GlcNAc)-L-asparaginyl-[protein] (N-glucan mannose isomer 8A1,2,3B1,3) + 3 H2O = N(4)-(alpha-D-Man-(1->3)-[alpha-D-Man-(1->3)-[alpha-D-Man-(1->6)]-alpha-D-Man-(1->6)]-beta-D-Man-(1->4)-beta-D-GlcNAc-(1->4)-beta-D-GlcNAc)-L-asparaginyl-[protein] (N-glucan mannose isomer 5A1,2) + 3 beta-D-mannose [RHEA:56028]
Member: mannosyl-oligosaccharide 1,2-alpha-mannosidase (EC 3.2.1.113). Genes: ASPSYDRAFT_56947 (A0A1L9TIY7)
  N(4)-(alpha-D-Man-(1->2)-alpha-D-Man-(1->2)-alpha-D-Man-(1->3)-[alpha-D-Man-(1->3)-[alpha-D-Man-(1->2)-alpha-D-Man-(1->6)]-alpha-D-Man-(1->6)]-beta-D-Man-(1->4)-beta-D-GlcNAc-(1->4)-beta-D-GlcNAc)-L-asparaginyl-[protein] (N-glucan mannose isomer 8A1,2,3B1,3) + 3 H2O = N(4)-(alpha-D-Man-(1->3)-[alpha-D-Man-(1->3)-[alpha-D-Man-(1->6)]-alpha-D-Man-(1->6)]-beta-D-Man-(1->4)-beta-D-GlcNAc-(1->4)-beta-D-GlcNAc)-L-asparaginyl-[protein] (N-glucan mannose isomer 5A1,2) + 3 beta-D-mannose [RHEA:56028]
  N(4)-(alpha-D-Man-(1->2)-alpha-D-Man-(1->2)-alpha-D-Man-(1->3)-[alpha-D-Man-(1->2)-alpha-D-Man-(1->3)-[alpha-D-Man-(1->2)-alpha-D-Man-(1->6)]-alpha-D-Man-(1->6)]-beta-D-Man-(1->4)-beta-D-GlcNAc-(1->4)-beta-D-GlcNAc)-L-asparaginyl-[protein] (N-glucan mannose isomer 9A1,2,3B1,2,3) + 4 H2O = N(4)-(alpha-D-Man-(1->3)-[alpha-D-Man-(1->3)-[alpha-D-Man-(1->6)]-alpha-D-Man-(1->6)]-beta-D-Man-(1->4)-beta-D-GlcNAc-(1->4)-beta-D-GlcNAc)-L-asparaginyl-[protein] (N-glucan mannose isomer 5A1,2) + 4 beta-D-mannose [RHEA:56008]
Member: polyprenal reductase (EC 1.3.1.94). Genes: ASPSYDRAFT_150228 (A0A1L9TL64)
  a di-trans,poly-cis-dolichal + NADP(+) = a di-trans,poly-cis-polyprenal + NADPH + H(+) [RHEA:80727]
Other members. Genes: ASPSYDRAFT_1161851 (A0A1L9T3Q0), ASPSYDRAFT_158352 (A0A1L9T8M7), ASPSYDRAFT_47212 (A0A1L9TBX3), ASPSYDRAFT_154903 (A0A1L9TC91), ASPSYDRAFT_153751 (A0A1L9TEP7), ASPSYDRAFT_57284 (A0A1L9TJY2), ASPSYDRAFT_44539 (A0A1L9TL11), ASPSYDRAFT_89110 (A0A1L9TLR7), ASPSYDRAFT_198954 (A0A1L9TP70), ASPSYDRAFT_144021 (A0A1L9TS60), ASPSYDRAFT_55583 (A0A1L9TTU3), ASPSYDRAFT_38710 (A0A1L9TX71), ASPSYDRAFT_138402 (A0A1L9TYE8)

Pathway: protein glycosylation (protein modification) in Aspergillus sydowii CBS 593.65.
